Heme A biosynthesis in Rhizobium skierniewicense

Class: Porphyrin-containing compound metabolism. Proteins placed by automatic annotation (unreviewed entries).

Sub-pathway: heme A from heme O
Step 1 of 1: heme a synthase (EC 1.17.99.9). Genes: ctaA (GGQ73_004187, A0A7W6CJE2)
  Fe(II)-heme o + 2 A + H2O = Fe(II)-heme a + 2 AH2 [RHEA:63388]
